# O-Antigen nucleotide sugar biosynthesis - Aquirufa antheringensis
KEGG pathway aanh00541
Organism: Aquirufa antheringensis (Prokaryotes > Bacteria > Bacteroidota > Aquirufa)
Derived from the reference map by orthology, which does not show that the pathway is active here.
Class: Metabolism > Glycan biosynthesis and metabolism

The O-antigen is a repetitive glycan polymer with a repeat unit of two to six sugar residues, and comprises the outermost and immunogenic domain of the lipopolysaccharide (map00540). Most of the sugar residues are derived from nucleotide sugars and the genes for their biosynthesis seem to be well conserved among Gram-negative bacterial species. They include UDP-sugars synthesized from Glc-1P via UDP-Glc or from GlcNAc-1P via UDP-GlcNAc, GDP-sugars synthesized from Fru-6P via GDP-Man, and dTDP-sugars and CDP-sugars synthesized from Glc-1P via dTDP-Glc and CDP-Glc, respectively. CMP-sugars are also synthesized from UDP-GlcNAc. The O-antigen nucleotide sugar biosynthesis genes often form gene clusters with glycosyltransferase genes and other processing genes such as for translocation and polymerization.

UDP-L-FucNAc biosynthesis, UDP-GlcNAc => UDP-L-FucNAc (module M00923, complete in this genome):
1. UDP-N-acetyl-alpha-D-glucosamine => UDP-2-acetamido-2,6-dideoxy-beta-L-arabino-hexos-4-ulose. UDP-N-acetyl-alpha-D-glucosamine <=> UDP-2-acetamido-2,6-dideoxy-beta-L-arabino-hexos-4-ulose + H2O (R09697, EC 4.2.1.115). Catalysed by UDP-N-acetylglucosamine 4,6-dehydratase: G9X63_04180.
2. UDP-2-acetamido-2,6-dideoxy-beta-L-arabino-hexos-4-ulose <=> UDP-2-acetamido-2,6-dideoxy-beta-L-lyxo-4-hexulose (R12553, EC 1.1.1.367). Catalysed by UDP-2-acetamido-2,6-beta-L-arabino-hexul-4-ose reductase: G9X63_04175.
3. UDP-2-acetamido-2,6-dideoxy-beta-L-lyxo-4-hexulose => UDP-2-acetamido-2,6-dideoxy-beta-L-talose. UDP-2-acetamido-2,6-dideoxy-beta-L-lyxo-4-hexulose + NADPH + H+ <=> UDP-2-acetamido-2,6-dideoxy-beta-L-talose + NADP+ (R12552, EC 1.1.1.367). Catalysed by UDP-2-acetamido-2,6-beta-L-arabino-hexul-4-ose reductase: G9X63_04175.
4. UDP-2-acetamido-2,6-dideoxy-beta-L-talose <=> UDP-N-acetyl-beta-L-fucosamine (R10676, EC 5.1.3.28). Catalysed by UDP-N-acetyl-L-fucosamine synthase: wecB (G9X63_04170).

dTDP-L-Rha biosynthesis, Glc-1P => dTDP-L-Rha (module M00793, complete in this genome):
1. D-Glucose 1-phosphate => dTDP-glucose. dTTP + D-Glucose 1-phosphate <=> Diphosphate + dTDP-glucose (R02328, EC 2.7.7.24). Catalysed by glucose-1-phosphate thymidylyltransferase: rfbA (G9X63_09385), G9X63_08035.
2. dTDP-glucose => dTDP-4-oxo-6-deoxy-D-glucose. dTDP-glucose <=> dTDP-4-oxo-6-deoxy-D-glucose + H2O (R06513, EC 4.2.1.46). Catalysed by dTDP-glucose 4,6-dehydratase: G9X63_09090, rfbB (G9X63_09390).
3. dTDP-4-oxo-6-deoxy-D-glucose <=> dTDP-4-dehydro-beta-L-rhamnose (R06514, EC 5.1.3.13). Catalysed by dTDP-4-dehydrorhamnose 3,5-epimerase: rfbC (G9X63_09325).
4. dTDP-4-dehydro-beta-L-rhamnose => dTDP-L-rhamnose. dTDP-L-rhamnose + NADP+ <=> dTDP-4-dehydro-beta-L-rhamnose + NADPH + H+ (R02777, EC 1.1.1.133). Catalysed by dTDP-4-dehydrorhamnose reductase: G9X63_07790.

GDP-L-Fuc biosynthesis, GDP-Man => GDP-L-Fuc (module M01016, complete in this genome):
1. GDP-mannose => GDP-4-dehydro-6-deoxy-D-mannose. GDP-mannose <=> GDP-4-dehydro-6-deoxy-D-mannose + H2O (R00888, EC 4.2.1.47). Catalysed by GDPmannose 4,6-dehydratase: gmd (G9X63_04150), gmd (G9X63_05195).
2. GDP-4-dehydro-6-deoxy-D-mannose => GDP-L-fucose. GDP-L-fucose + NADP+ <=> GDP-4-dehydro-6-deoxy-D-mannose + NADPH + H+ (R05692, EC 1.1.1.271). Catalysed by GDP-L-fucose synthase: G9X63_06390.

CMP-Pse5Ac7Ac biosynthesis, UDP-GlcNAc => CMP-Pse5Ac7Ac (module M01007, partly present):
1. UDP-N-acetyl-alpha-D-glucosamine => UDP-2-acetamido-2,6-dideoxy-beta-L-arabino-hexos-4-ulose. Reaction R09697 (G9X63_04180), as in step 1 of module M00923.
2. UDP-2-acetamido-2,6-dideoxy-beta-L-arabino-hexos-4-ulose => UDP-4-amino-4,6-dideoxy-N-acetyl-beta-L-altrosamine. Reaction R09825. No gene is listed for this step.
3. UDP-4-amino-4,6-dideoxy-N-acetyl-beta-L-altrosamine => UDP-2,4-bis(acetamido)-2,4,6-trideoxy-beta-L-altropyranose. Reaction R09842. No gene is listed for this step.
4. UDP-2,4-bis(acetamido)-2,4,6-trideoxy-beta-L-altropyranose => 2,4-Bis(acetamido)-2,4,6-trideoxy-beta-L-altropyranose. Reaction R09834. No gene is listed for this step.
5. 2,4-Bis(acetamido)-2,4,6-trideoxy-beta-L-altropyranose => Pseudaminic acid. 2,4-Bis(acetamido)-2,4,6-trideoxy-beta-L-altropyranose + Phosphoenolpyruvate + H2O <=> Pseudaminic acid + Orthophosphate (R09841, EC 2.5.1.97). Catalysed by pseudaminic acid synthase: pseI (G9X63_04255).
6. Pseudaminic acid => CMP-pseudaminic acid. Pseudaminic acid + CTP <=> CMP-pseudaminic acid + Diphosphate (R09843, EC 2.7.7.81). Catalysed by pseudaminic acid cytidylyltransferase: pseF (G9X63_04290).

UDP-GalNAcA biosynthesis, UDP-GlcNAc => UDP-GalNAcA (module M01036, partly present):
1. UDP-N-acetyl-alpha-D-glucosamine => UDP-N-acetyl-2-amino-2-deoxy-D-glucuronate. UDP-N-acetyl-alpha-D-glucosamine + 2 NAD+ + H2O <=> UDP-N-acetyl-2-amino-2-deoxy-D-glucuronate + 2 NADH + 2 H+ (R00421, EC 1.1.1.136). Catalysed by UDP-N-acetyl-D-glucosamine/UDP-N-acetyl-D-galactosamine dehydrogenase: G9X63_05190.
2. UDP-N-acetyl-2-amino-2-deoxy-D-glucuronate <=> UDP-N-acetyl-D-galactosaminuronic acid. Reaction R08706. No gene is listed for this step.
3. From the substrate of step 1: UDP-N-acetyl-alpha-D-glucosamine => UDP-N-acetyl-D-galactosamine. Reaction R00418. No gene is listed for this step.
4. UDP-N-acetyl-D-galactosamine => UDP-N-acetyl-D-galactosaminuronic acid. UDP-N-acetyl-D-galactosamine + 2 NAD+ + H2O <=> UDP-N-acetyl-D-galactosaminuronic acid + 2 NADH + 2 H+ (R06894, EC 1.1.1.-). Catalysed by UDP-N-acetyl-D-glucosamine/UDP-N-acetyl-D-galactosamine dehydrogenase: G9X63_05190.

Further reactions:
  UDP-glucose => UDP-glucuronate. UDP-glucose + H2O + 2 NAD+ <=> UDP-glucuronate + 2 NADH + 2 H+ (R00286, EC 1.1.1.22). Catalysed by UDPglucose 6-dehydrogenase: G9X63_04155, G9X63_09095.
  UDP-N-acetyl-alpha-D-glucosamine <=> UDP-N-acetyl-D-mannosamine (R00420, EC 5.1.3.14). Catalysed by UDP-N-acetylglucosamine 2-epimerase (non-hydrolysing): wecB (G9X63_02595).
  D-Mannose 1-phosphate <=> GDP-mannose. GTP + D-Mannose 1-phosphate <=> Diphosphate + GDP-mannose (R00885, EC 2.7.7.13). Catalysed by mannose-1-phosphate guanylyltransferase: G9X63_01580.

Other genes on the map:
  galE (G9X63_09395): UDP-glucose 4-epimerase GalE [K01784; EC 5.1.3.2]
  glmM (G9X63_03595): phosphoglucosamine mutase [K01840; EC 5.4.2.8]

Compounds on the reference map, across all species:
UDP-glucose; UDP-N-acetyl-alpha-D-glucosamine; UDP-alpha-D-galactose; D-Fructose 6-phosphate; GDP-mannose; D-Glucose 1-phosphate; CMP-N-acetylneuraminate; UDP-glucuronate; UDP-N-acetyl-D-galactosamine; N-Acetylneuraminate; D-Mannose 6-phosphate; GDP-L-fucose; CDP-glucose; UDP-D-galacturonate; D-Mannose 1-phosphate; N-Acetyl-D-mannosamine; dTDP-4-dehydro-beta-L-rhamnose; dTDP-glucose; UDP-N-acetyl-D-mannosamine; CDP-4-dehydro-6-deoxy-D-glucose; GDP-4-dehydro-6-deoxy-D-mannose; CDP-abequose; UDP-L-iduronate; GDP-6-deoxy-D-talose; GDP-6-deoxy-D-mannose; dTDP-6-deoxy-beta-L-talose; dTDP-L-rhamnose; CDP-3,6-dideoxy-D-glucose; CDP-3,6-dideoxy-D-mannose; UDP-alpha-D-galactofuranose; dTDP-4-amino-4,6-dideoxy-D-glucose; CDP-4-dehydro-3,6-dideoxy-D-glucose; dTDP-4-amino-4,6-dideoxy-D-galactose; N-Acetyl-alpha-D-glucosamine 1-phosphate; UDP-N-acetyl-2-amino-2-deoxy-D-glucuronate; UDP-2-acetamido-4-dehydro-2,6-dideoxyglucose; UDP-2-acetamido-4-amino-2,4,6-trideoxy-alpha-D-glucose; dTDP-4-acetamido-4,6-dideoxy-D-glucose; UDP-N-acetyl-D-mannosaminouronate; dTDP-D-fucose; dTDP-4-oxo-6-deoxy-D-glucose; dTDP-3-oxo-6-deoxy-D-glucose; dTDP-3-amino-3,6-dideoxy-D-glucose; UDP-N-acetyl-D-galactosaminuronic acid; CDP-4-dehydro-3,6-dideoxy-D-glucose epimer; CDP-ascarylose; UDP-2,3-diacetamido-2,3-dideoxy-alpha-D-glucuronate; UDP-2,3-diacetamido-2,3-dideoxy-alpha-D-mannuronate; UDP-2-acetamido-2,6-dideoxy-beta-L-arabino-hexos-4-ulose; dTDP-3-amino-3,6-dideoxy-alpha-D-galactopyranose; dTDP-3-dehydro-6-deoxy-alpha-D-galactopyranose; UDP-4-amino-4,6-dideoxy-N-acetyl-beta-L-altrosamine; UDP-2,4-bis(acetamido)-2,4,6-trideoxy-beta-L-altropyranose; 2,4-Bis(acetamido)-2,4,6-trideoxy-beta-L-altropyranose; Pseudaminic acid; CMP-pseudaminic acid; dTDP-3-acetamido-3,6-dideoxy-alpha-D-galactopyranose; UDP-2-acetamido-3-amino-2,3-dideoxy-alpha-D-glucuronate; UDP-2-acetamido-2-deoxy-alpha-D-ribo-hex-3-uluronate; dTDP-4-acetamido-4,6-dideoxy-alpha-D-galactose; GDP-4-dehydro-3,6-dideoxy-alpha-D-mannose; GDP-beta-L-colitose; GDP-4-amino-4,6-dideoxy-alpha-D-mannose; GDP-4-acetamido-4,6-dideoxy-alpha-D-mannose; dTDP-alpha-D-fucofuranose; UDP-2-acetamido-2,6-dideoxy-beta-L-talose; UDP-2-acetamido-2,6-dideoxy-beta-L-lyxo-4-hexulose; UDP-N-acetyl-beta-L-fucosamine; UDP-2-acetamido-2-deoxy-alpha-D-galacturonamide; UDP-2,3-dideoxy-2-acetamido-3-acetamidino-alpha-D-mannuronic acid; UDP-2-acetamido-4-(D-alanylamino)-2,4,6-trideoxy-alpha-D-glucopyranose; UDP-2-acetamido-4-(D-alanylamino)-2,4,6-trideoxy-alpha-D-mannopyranose; 2-Acetamido-4-(D-alanylamino)-2,4,6-trideoxy-D-mannopyranose; 5-N-Acetyl-7-N-(D-alanyl)-legionaminic acid; CMP-5-N-acetyl-7-N-(D-alanyl)-legionaminic acid; UDP-2,4-diacetamido-2,4,6-trideoxy-beta-L-idose; UDP-2,4-diacetamido-2,4,6-trideoxy-beta-L-gulose; 2,4-Diacetamido-2,4,6-trideoxy-beta-L-gulose; 5,7-Diacetamido-3,5,7,9-tetradeoxy-L-glycero-D-galacto-non-2-ulosonic acid; CMP-5,7-diacetamido-3,5,7,9-tetradeoxy-L-glycero-D-galacto-non-2-ulosonic acid; dTDP-3-acetamido-3,6-dideoxy-alpha-D-glucose; UDP-2-acetamido-2,6-dideoxy-beta-L-mannose; UDP-2-acetamido-2,6-dideoxy-beta-L-glucose; UDP-2-acetamido-2,6-dideoxy-alpha-D-galactose; UDP-2-acetamido-2,6-dideoxy-alpha-D-glucose; UDP-2,6-dideoxy-2-acetamidino-beta-L-galactose; UDP-4-amino-4,6-dideoxy-N-acetyl-beta-L-idosamine; GDP-N-formyl-alpha-D-perosamine; UDP-2-acetamido-4-amino-2,4,6-trideoxy-D-galactose; UDP-2-acetamido-2-deoxy-L-altruronic acid

Modules complete in this genome:
  CMP-KDO biosynthesis, ribulose-5P => CMP-KDO (M00063)
  ADP-LDmanHep biosynthesis, sedoheptulose-7P => ADP-LDmanHep (M00064)
  dTDP-L-Rha biosynthesis, Glc-1P => dTDP-L-Rha (M00793)
  UDP-L-FucNAc biosynthesis, UDP-GlcNAc => UDP-L-FucNAc (M00923)
  GDP-L-Fuc biosynthesis, GDP-Man => GDP-L-Fuc (M01016)

Related pathways:
  Amino sugar and nucleotide sugar metabolism
